Coenzyme A biosynthesis in Paenisporosarcina cavernae

Class: Cofactor biosynthesis. Proteins placed by automatic annotation (unreviewed entries).

Sub-pathway: CoA from (R)-pantothenate
Step 1 of 5: pantothenate kinase (EC 2.7.1.33). Genes: coaX (D3873_13005, A0A385YW32)
  (R)-pantothenate + ATP = (R)-4'-phosphopantothenate + ADP + H(+) [RHEA:16373]
Step 3 of 5: phosphopantothenoylcysteine decarboxylase (EC 4.1.1.36); phosphopantothenate--cysteine ligase (CTP) (EC 6.3.2.5). Genes: coaBC (D3873_04595, A0A385YUE8)
  N-[(R)-4-phosphopantothenoyl]-L-cysteine + H(+) = (R)-4'-phosphopantetheine + CO2 [RHEA:16793]
  (R)-4'-phosphopantothenate + L-cysteine + CTP = N-[(R)-4-phosphopantothenoyl]-L-cysteine + CMP + diphosphate + H(+) [RHEA:19397]
Step 4 of 5: pantetheine-phosphate adenylyltransferase (EC 2.7.7.3). Genes: coaD (D3873_04325, A0A385YU96)
  (R)-4'-phosphopantetheine + ATP + H(+) = 3'-dephospho-CoA + diphosphate [RHEA:19801]
Step 5 of 5: dephospho-CoA kinase (EC 2.7.1.24). Genes: coaE (D3873_07910, A0A385YWB2)
  3'-dephospho-CoA + ATP = ADP + CoA + H(+) [RHEA:18245]
